RNA biosynthesis > transcriptional regulation > transcription factor (HUA2)
Vanilla planifolia, MapMan bin assignment (PLAZA 5.0)

Identifier: 15.5.47
Parent bin: RNA biosynthesis > transcriptional regulation

Genes assigned to this bin (1):
- HPP92_011884
